# Cell wall organisation > cutin and suberin > cuticular lipid formation > omega-hydroxy fatty acyl dehydrogenase

Organism: Brachypodium distachyon
Source: MapMan bin assignment (PLAZA 5.0)

Genes assigned to this bin (2):
- LOC100836391 (protein HOTHEAD)
- LOC100830847 (protein HOTHEAD)

Identifier: 21.9.1.4
Parent bin: Cell wall organisation > cutin and suberin > cuticular lipid formation
